Oxidative Phosphorylation in Brevibacillus massiliensis
Subsystem of EMBL GEMs Brevibacillus massiliensis, a genome-scale metabolic model of Brevibacillus massiliensis. It holds 13 reactions and 17 genes.
The model file names no subsystems; reactions are grouped by the subsystem or pathway that their identifiers have in BiGG, VMH, KEGG or MetaCyc, so a group may be only a fragment of its pathway.

1. Glycerol-3-phosphate dehydrogenase (ubiquinone-8)
   Glycerol 3-phosphate + Ubiquinone-8 → Dihydroxyacetone phosphate + Ubiquinol-8  (cytosol)
   Genes: WP_035287516.1

2. Glycerol-3-phosphate dehydrogenase (menaquinone-8)
   Glycerol 3-phosphate + Menaquinone 8 → Dihydroxyacetone phosphate + Menaquinol 8  (cytosol)
   Genes: WP_035287516.1

3. NADH dehydrogenase (menaquinone-8 & 0 protons)
   H+ + Menaquinone 8 + NADH → Menaquinol 8 + NAD+  (cytosol)
   Genes: WP_019119277.1

4. NADH dehydrogenase (ubiquinone-8 )
   H+ + NADH + Ubiquinone-8 → NAD+ + Ubiquinol-8  (cytosol)
   Genes: WP_019121097.1

5. NADPH Quinone Reductase (Ubiquinone-8)
   H+ + NADPH + Ubiquinone-8 → NADP+ + Ubiquinol-8  (cytosol)
   Genes: WP_019121807.1

6. NADPH Quinone Reductase (Menaquinone-8)
   H+ + Menaquinone 8 + NADPH → Menaquinol 8 + NADP+  (cytosol)
   Genes: WP_019119277.1

7. Nitrite Reductase (NADH), EC 1.7.1.4
   5 H+ + 3 NADH + Nitrite → 2 H2O + 3 NAD+ + Ammonium  (cytosol)
   Genes: WP_019119583.1

8. Pyruvate oxidase
   H2O + Pyruvate + Ubiquinone-8 → Acetate + CO2 + Ubiquinol-8  (cytosol)
   Genes: WP_019120508.1

9. QRr
   H+ + NADPH + Ubiquinone → NADP+ + Ubiquinol  (cytosol)
   Genes: WP_026074144.1

10. Succinate dehyrdogenase
   FADH2 + Ubiquinone-8 → FAD + Ubiquinol-8  (cytosol)
   Genes: WP_019120230.1 and WP_019120231.1 and WP_019120232.1

11. Thioredoxin reductase (NADPH), EC 1.8.1.9
   H+ + NADPH + Oxidized thioredoxin → NADP+ + Reduced thioredoxin  (cytosol)
   Genes: WP_019119309.1 or WP_019121124.1 or WP_019121496.1 or WP_019121994.1 or WP_019122375.1 or WP_019122923.1 or WP_019123756.1

12. Glycerol-3-phosphate dehydrogenase (demethylmenaquinone-8), EC 1.1.99.5
   2-Demethylmenaquinone 8 + Glycerol 3-phosphate → 2-Demethylmenaquinol 8 + Dihydroxyacetone phosphate  (cytosol)
   Genes: WP_035287516.1

13. Trimethylamine N-oxide reductase (demethylmenaquinol 8)
   2-Demethylmenaquinol 8 [cytosol] + H+ [extracellular space] + Trimethylamine N-oxide [extracellular space] → 2-Demethylmenaquinone 8 [cytosol] + H2O [extracellular space] + Trimethylamine [extracellular space]

Genes: WP_035287516.1, WP_019119277.1, WP_019121097.1, WP_019121807.1, WP_019119583.1, WP_019120508.1, WP_026074144.1, WP_019120230.1, WP_019120231.1, WP_019120232.1, WP_019119309.1, WP_019121124.1, WP_019121496.1, WP_019121994.1, WP_019122375.1, WP_019122923.1, WP_019123756.1